# Selenocompound metabolism - Methanobrevibacter sp. YE315
KEGG pathway meye00450
Organism: Methanobrevibacter sp. YE315 (Prokaryotes > Archaea > Methanobacteriota > Methanobrevibacter)
Derived from the reference map by orthology, which does not show that the pathway is active here.
Class: Metabolism > Metabolism of other amino acids

Reactions:
* L-Seryl-tRNA(Sec) + Selenophosphoric acid => L-Selenocysteinyl-tRNA(Sec). L-Seryl-tRNA(Sec) + Selenophosphoric acid <=> L-Selenocysteinyl-tRNA(Sec) + Orthophosphate (R08219, EC 2.9.1.1). Catalysed by L-seryl-tRNA(Ser) seleniumtransferase: TL18_07520.
* L-Selenocystathionine => Selenohomocysteine. L-Selenocystathionine + H2O <=> Selenohomocysteine + Ammonia + Pyruvate (R04941, EC 4.4.1.13). Catalysed by cysteine-S-conjugate beta-lyase: TL18_04220.
* Selenohomocysteine => L-Selenomethionine. Selenohomocysteine + 5-Methyltetrahydropteroyltri-L-glutamate <=> L-Selenomethionine + Tetrahydropteroyltri-L-glutamate (R09365, EC 2.1.1.14). Catalysed by 5-methyltetrahydropteroyltriglutamate--homocysteine methyltransferase: TL18_05530.
* L-Selenomethionine => Selenomethionyl-tRNA(Met). ATP + L-Selenomethionine + tRNA(Met) <=> AMP + Diphosphate + Selenomethionyl-tRNA(Met) (R04773, EC 6.1.1.10). Catalysed by methionyl-tRNA synthetase: TL18_05400.
* Selenite => Hydrogen selenide. Hydrogen selenide + 3 NADP+ + 3 H2O <=> Selenite + 3 NADPH + 5 H+ (R03596, EC 1.8.1.9). Catalysed by thioredoxin reductase (NADPH): TL18_03305.
* Methylselenic acid => Methaneselenol. 2 NADPH + 2 H+ + Methylselenic acid <=> 2 NADP+ + 2 H2O + Methaneselenol (R09372, EC 1.8.1.9). Catalysed by thioredoxin reductase (NADPH): TL18_03305.
